Nitrate reduction (assimilation) in Corticimicrobacter populi

Class: Nitrogen metabolism. Proteins placed by automatic annotation (unreviewed entries).

Other members. Genes: DD235_13900 (A0A2V1JZ34)
